Amino sugar and nucleotide sugar metabolism in Sutterella megalosphaeroides
Subsystem of 2259134.3 (emmamglass/ProbioticsAndWomensHealth), a genome-scale metabolic model of Sutterella megalosphaeroides. It holds 13 reactions and 9 genes.
The model file names no subsystems; reactions are grouped by the subsystem or pathway that their identifiers have in BiGG, VMH, KEGG or MetaCyc, so a group may be only a fragment of its pathway.
Gene identifiers with a prefix, such as cid:P73_2174, appear to be sequence matches in KEGG and can belong to other species.

1. CDP-4-dehydro-3,6-dideoxy-D-glucose:NAD+ 3-oxydoreductase, EC 1.17.1.1
   CDP-4-dehydro-3,6-dideoxy-D-glucose + H2O + NAD ⇌ CDP-4-dehydro-6-deoxy-D-glucose + NADH + H+  (cytosol)
   Genes: cid:P73_2174

2. CDP-4-dehydro-3,6-dideoxy-D-glucose:NADP+ 3-oxydoreductase, EC 1.17.1.1
   H2O + NADP + CDP-4-dehydro-3,6-dideoxy-D-glucose ⇌ NADPH + H+ + CDP-4-dehydro-6-deoxy-D-glucose  (cytosol)
   Genes: cid:P73_2174

3. Protein-N(pai)-phosphohistidine:sugar N(pai)-phosphotransferase, EC 2.7.1.69
   N-Acetylmuramate + Protein N-pros-phosphohistidine ⇌ 2-acetamido-3-O-[(1R)-1-carboxylatoethyl]-2-deoxy-6-O-phosphonato-beta-D-glucopyranose + Protein histidine  (cytosol)
   Genes: rpy:Y013_08670

4. chitobiose N-acetylglucosaminohydrolase, EC 3.2.1.52
   Chitobiose + H2O ⇌ 2 N-Acetyl-beta-D-glucosamine  (cytosol)
   Genes: sutt:SUTMEG_18830

5. N-Acetyl-D-glucosamine-6-phosphate amidohydrolase, EC 3.5.1.25
   N-Acetyl-D-glucosamine 6-phosphate + H2O ⇌ D-Glucosamine phosphate + Acetate  (cytosol)
   Genes: pod:PODO_19285

6. Phosphoglucosamine Mutase, EC 5.4.2.10
   D-Glucosamine phosphate ⇌ D-Glucosamine1-phosphate  (cytosol)
   Genes: sutt:SUTMEG_20110

7. Glucosamine-1-Phosphate N-Acetyltransferase, EC 2.3.1.157
   D-Glucosamine1-phosphate + Acetyl-CoA → CoA + H+ + N-Acetyl-D-glucosamine1-phosphate  (cytosol)
   Genes: sutt:SUTMEG_02310

8. Udp-N-Acetylglucosamine Diphosphorylase, EC 2.7.7.23
   N-Acetyl-D-glucosamine1-phosphate + UTP ⇌ PPi + UDP-N-acetylglucosamine  (cytosol)
   Genes: sutt:SUTMEG_02310

9. Phosphoenolpyruvate:Udp-N-Acetyl-D-Glucosamine 1-Carboxyvinyl-Transferase, EC 2.5.1.7
   UDP-N-acetylglucosamine + Phosphoenolpyruvate → UDP-N-acetylglucosamine enolpyruvate + Phosphate  (cytosol)
   Genes: sutt:SUTMEG_03300

10. UDP-N-acetylmuramate:NADP+ oxidoreductase, EC 1.1.1.158, 1.3.1.98
   NADP + UDP-MurNAc ⇌ NADPH + H+ + UDP-N-acetylglucosamine enolpyruvate  (cytosol)
   Genes: sutt:SUTMEG_07490

11. UDP-N-acetylmuramate:NADP+ oxidoreductase, EC 1.1.1.158, 1.3.1.98
   UDP-MurNAc + NAD ⇌ NADH + H+ + UDP-N-acetylglucosamine enolpyruvate  (cytosol)
   Genes: sutt:SUTMEG_07490

12. UDP-N-acetyl-D-glucosamine 2-epimerase, EC 5.1.3.14
   UDP-N-acetylglucosamine ⇌ UDP-N-acetyl-D-mannosamine  (cytosol)

13. CTP:pseudaminate cytidylyltransferase, EC 2.7.7.81
   5,7-Bis(acetylamino)-3,5,7,9-tetradeoxy-L-glycero-alpha-L-manno-2-nonulopyranosonic acid + CTP → CMP-5,7-diacetamido-3,5,7,9-tetradeoxy-L-glycero-alpha-L-manno-non-2-ulopyranosonate + PPi + H+  (cytosol)
   Genes: cavi:CAV_1211

Genes: cid:P73_2174, sutt:SUTMEG_02310, rpy:Y013_08670, sutt:SUTMEG_18830, pod:PODO_19285, sutt:SUTMEG_03300, cavi:CAV_1211, sutt:SUTMEG_07490, sutt:SUTMEG_20110